MapMan bin: Photosynthesis > photophosphorylation > chlororespiration > NADH dehydrogenase-like (NDH) complex > subcomplex A > component NdhJ
Species: Secale cereale
Database: MapMan bin assignment (PLAZA 5.0)
Identifier: 1.1.8.1.2.3
Parent bin: Photosynthesis > photophosphorylation > chlororespiration > NADH dehydrogenase-like (NDH) complex > subcomplex A

Genes assigned to this bin (3):
- GWHGASIY016747
- GWHGASIY031287
- GWHGASIY019900
